UMP biosynthesis via salvage pathway in Pseudidiomarina woesei

Class: Pyrimidine metabolism. Proteins placed by automatic annotation (unreviewed entries).

Sub-pathway: UMP from uracil
Step 1 of 1: uracil phosphoribosyltransferase (EC 2.4.2.9). Genes: upp (Ga0061064_1325, A0A0K6H4J9)
  UMP + diphosphate = 5-phospho-alpha-D-ribose 1-diphosphate + uracil [RHEA:13017]

Sub-pathway: UMP from uridine
Step 1 of 1: uridine/cytidine kinase (EC 2.7.1.48). Genes: udk (Ga0061064_1047, A0A0K6H2D2)
  uridine + ATP = UMP + ADP + H(+) [RHEA:16825]
  cytidine + ATP = CMP + ADP + H(+) [RHEA:24674]
